# Asparagine Biosynthesis (SMP0394273, PW404414)

Organism: Prevotella intermedia ATCC 25611 = DSM 20706
Category: Metabolite Pathway / Metabolic
Propagated by homology from SMP0000833

## Summary
Asparagine is an amino acid used in protein synthesis, specifically the biosynthesis of glycoproteins. In E.coli, L-asparagine can be synthesized from L-aspartic acid by either utilizing asparagine synthetase B with L-glutamine or ammonia. Both reactions are driven by ATP however the reaction with ammonia utilizes both asparagine synthetase B and aspartate-ammonia ligase.

## Reactions among these elements
1. L-Asparagine + Water => L-Aspartic acid + Ammonium; catalyst: asparaginase

## Proteins
Lysine--tRNA ligase; Leucine--tRNA ligase; L(+)-tartrate dehydratase subunit beta

## Genes in the diagram
BWX39_03680, lysS, leuS, BWX39_10340, BWX39_06765, BWX39_02600

## Compounds and other labels in the diagram
Adenosine monophosphate; Adenosine triphosphate; Ammonium; Hydrogen Ion; L-Asparagine; L-Aspartic acid; L-Glutamic acid; L-Glutamine; Oxalacetic acid; Oxoglutaric acid; Pyrophosphate; Water